Organism: Rattus norvegicus (translated from human by orthology)

Regulation collected from pathway and interaction resources:
A6HND0 activates [this gene product] [CellChatDB, CellPhoneDB, CellTalkDB, EMBRACE, Fantom5, HPMR, HPRD, Ramilowski2015, SIGNOR, STRING, Wang, connectomeDB2020, iTALK; PMID 1135698512732210, 11356985, 12732212, 13]
Ctsg activates [this gene product] [CellChatDB, HPRD, Wang; PMID 11307827]
Src (Proto-oncogene tyrosine-protein kinase Src) activates [this gene product] [DOMINO, SPIKE, Wang; PMID 17474147]
Signalling regulators without a cited paper, each activates [this gene product]: A0A0G2K9X6, A0A8I6APZ5, Prkci [KEGG]; A6I5Q9, A6IF24, A6IF30, LOC102554637, Plg, Prss1, Prss2, Try10, Try5 [CellChatDB, Wang]; Rock1, Rock2 [Wang]
A0A0G2JSI8 regulates transcription of [this gene product] [HTRIdb; PMID 20610535]
E2f4 regulates transcription of [this gene product] [HTRIdb; PMID 17531812]
Binding partners, no direction known: AABR07006111.1 [HPRD, KEGG; PMID 17057644]; Abl1 [DOMINO, SPIKE; PMID 17474147]; Crk [DOMINO, SPIKE; PMID 17474147]; F11r [HPRD, KEGG; PMID 17057644]; Fyn [DOMINO, SPIKE; PMID 17474147]; Grb2 [DOMINO, SPIKE; PMID 17474147]; Nck1 [DOMINO, SPIKE; PMID 17474147]; Pard6a [KEGG, Wang]; Plcg1 [DOMINO, InnateDB, SPIKE; PMID 17474147]

Target: F2rl2
Identifier: F1LPU1